Organism: Marinobacterium aestuarii. Proteins placed by automatic annotation (unreviewed entries).

Member: apolipoprotein N-acyltransferase (EC 2.3.1.269). Genes: lnt (A8C75_02720, A0A1A9EV09)
  N-terminal S-1,2-diacyl-sn-glyceryl-L-cysteinyl-[lipoprotein] + a glycerophospholipid = N-acyl-S-1,2-diacyl-sn-glyceryl-L-cysteinyl-[lipoprotein] + a 2-acyl-sn-glycero-3-phospholipid + H(+) [RHEA:48228]

Pathway: lipoprotein biosynthesis (N-acyl transfer) (protein modification) in Marinobacterium aestuarii.
